Viral life cycle - HIV-1 - Miscanthus floridulus
KEGG pathway mflo03250
Organism: Miscanthus floridulus (Eukaryotes > Plants > Monocots > Grass family)
Derived from the reference map by orthology, which does not show that the pathway is active here.
Class: Genetic Information Processing > Information processing in viruses

Interactions and regulation (reference wiring, genes placed by orthology):
  Key: -> activation, -| inhibition, => induced expression, =| repressed expression, --- binding, -+- dissociation, ..> indirect effect, -/- lost interaction, ... state change.
  136450225 [RAN] group (136450225 [RAN], 136458609 [RAN], 136509918 [RAN], 136516328 [RAN], 136516820 [RAN], 136522973 [RAN], 136524256 [RAN], 136528120 [RAN], 136528135 [RAN]) --- 136516398 [XPO1] group (136516398 [XPO1], 136517801 [XPO1], 136541678 [XPO1], 136549608 [XPO1])

Genes:
  136466622: LOW QUALITY PROTEIN: probable histone acetyltransferase HAC-like 1 [K04498; EC 2.3.1.48]
  136475660: probable histone acetyltransferase HAC-like 1 [K04498; EC 2.3.1.48]
  136520864: probable histone acetyltransferase HAC-like 1 isoform X1 [K04498; EC 2.3.1.48]
  136487095: histone acetyltransferase GCN5 [K06062; EC 2.3.1.48]
  136488913: histone acetyltransferase GCN5-like [K06062; EC 2.3.1.48]
  136539087: histone acetyltransferase GCN5-like [K06062; EC 2.3.1.48]
  136539127: histone acetyltransferase GCN5-like [K06062; EC 2.3.1.48]
  136450225: GTP-binding nuclear protein Ran-2-like [K07936]
  136458609: GTP-binding nuclear protein Ran-2-like [K07936]
  136509918: GTP-binding nuclear protein Ran-2-like [K07936]
  136516328: GTP-binding nuclear protein Ran-2 [K07936]
  136516820: GTP-binding nuclear protein Ran-2 [K07936]
  136522973: GTP-binding nuclear protein Ran-3-like [K07936]
  136524256: GTP-binding nuclear protein Ran-3-like [K07936]
  136528120: GTP-binding nuclear protein Ran-1-like [K07936]
  136528135: GTP-binding nuclear protein Ran-1-like [K07936]
  136492476: peptidyl-prolyl cis-trans isomerase Pin1-like [K09578; EC 5.2.1.8]
  136492484: peptidyl-prolyl cis-trans isomerase Pin1-like [K09578; EC 5.2.1.8]
  136496228: peptidyl-prolyl cis-trans isomerase Pin1-like [K09578; EC 5.2.1.8]
  136497064: peptidyl-prolyl cis-trans isomerase Pin1-like [K09578; EC 5.2.1.8]
  136532827: peptidyl-prolyl cis-trans isomerase Pin1-like [K09578; EC 5.2.1.8]
  136512818: chromatin structure-remodeling complex protein BSH [K11648]
  136516398: protein EXPORTIN 1A-like isoform X1 [K14290]
  136517801: protein EXPORTIN 1A-like isoform X1 [K14290]
  136541678: protein EXPORTIN 1A-like isoform X1 [K14290]
  136549608: protein EXPORTIN 1A-like isoform X1 [K14290]
  136472760: uncharacterized protein [K14398]
  136476734: uncharacterized protein [K14398]
  136501192: uncharacterized protein [K14398]
  136547263: transcription elongation factor SPT4 homolog 1-like [K15171]
  136464593: putative transcription elongation factor SPT5 homolog 1 isoform X1 [K15172]
  136474980: putative transcription elongation factor SPT5 homolog 1 isoform X1 [K15172]
  136519697: putative transcription elongation factor SPT5 homolog 1 [K15172]
  136526742: putative transcription elongation factor SPT5 homolog 1 [K15172]
  136449991: cyclin-T1-3-like isoform X1 [K15188]
  136466602: cyclin-T1-1-like isoform X1 [K15188]
  136467412: cyclin-T1-2-like isoform X1 [K15188]
  136471037: cyclin-T1-1-like isoform X1 [K15188]
  136491342: cyclin-T1-3-like isoform X1 [K15188]
  136496298: cyclin-T1-3 [K15188]
  136504769: cyclin-T1-4-like isoform X1 [K15188]
  136505211: cyclin-T1-4-like [K15188]
  136527503: cyclin-T1-3-like [K15188]
  136531018: cyclin-T1-1-like isoform X1 [K15188]
  136535667: cyclin-T1-4-like [K15188]
  136552479: cyclin-T1-4-like isoform X1 [K15188]
